Glycine biosynthesis in Flavobacterium swingsii

Class: Amino-acid biosynthesis. Proteins placed by automatic annotation (unreviewed entries).

Sub-pathway: glycine from L-serine
Step 1 of 1: glycine hydroxymethyltransferase (EC 2.1.2.1). Genes: glyA (SAMN05660845_0625, A0A1I0WB51)
  (6R)-5,10-methylene-5,6,7,8-tetrahydrofolate + glycine + H2O = (6S)-5,6,7,8-tetrahydrofolate + L-serine [RHEA:15481]
